MapMan bin: RNA biosynthesis > transcriptional regulation (part 1 of 2)
Species: Lolium perenne
Database: MapMan bin assignment (PLAZA 5.0)
Identifier: 15.5
Parent bin: RNA biosynthesis
Child terms with annotated genes: RNA biosynthesis > transcriptional regulation > C2C2 transcription factor superfamily (74); RNA biosynthesis > transcriptional regulation > transcription factor (E2F) (4); RNA biosynthesis > transcriptional regulation > transcription factor (EIL) (7); RNA biosynthesis > transcriptional regulation > transcription factor (GRAS) (51); RNA biosynthesis > transcriptional regulation > transcription factor (HSF) (21); RNA biosynthesis > transcriptional regulation > transcription factor (MADS/AGL) (74); RNA biosynthesis > transcriptional regulation > transcription factor (C2H2-ZF) (100); RNA biosynthesis > transcriptional regulation > transcription factor (C3H-ZF) (26); RNA biosynthesis > transcriptional regulation > transcription factor (NAC) (114); RNA biosynthesis > transcriptional regulation > transcription factor (SBP) (14); RNA biosynthesis > transcriptional regulation > transcription factor (TCP) (21); RNA biosynthesis > transcriptional regulation > MYB  transcription factor superfamily (183); RNA biosynthesis > transcriptional regulation > transcription factor (Trihelix) (19); RNA biosynthesis > transcriptional regulation > transcription factor (TUB) (10); RNA biosynthesis > transcriptional regulation > WRKY transcription factor activity (98); RNA biosynthesis > transcriptional regulation > transcription factor (ARR-B) (9); RNA biosynthesis > transcriptional regulation > transcription factor (AS2/LOB) (25); RNA biosynthesis > transcriptional regulation > transcription factor (ARID) (4); RNA biosynthesis > transcriptional regulation > transcription factor (CAMTA) (7); RNA biosynthesis > transcriptional regulation > transcription factor (ELF3) (1); RNA biosynthesis > transcriptional regulation > transcription factor (GeBP) (7); RNA biosynthesis > transcriptional regulation > transcription factor (PHD) (7); RNA biosynthesis > transcriptional regulation > Homeobox  transcription factor superfamily (99); RNA biosynthesis > transcriptional regulation > transcription factor (bHLH) (152); RNA biosynthesis > transcriptional regulation > transcription factor (BBR/BPC) (2); RNA biosynthesis > transcriptional regulation > transcription factor (BSD) (9); RNA biosynthesis > transcriptional regulation > transcription factor (VOZ) (2); RNA biosynthesis > transcriptional regulation > transcription factor (OFP) (25); RNA biosynthesis > transcriptional regulation > phosphatase-type transcription factor (DBP) (3); RNA biosynthesis > transcriptional regulation > transcription factor (BZR) (6); RNA biosynthesis > transcriptional regulation > transcription factor (LFY) (1); RNA biosynthesis > transcriptional regulation > transcription factor (LIM) (5); RNA biosynthesis > transcriptional regulation > bZIP  transcription factor superfamily (81); RNA biosynthesis > transcriptional regulation > transcription factor (HRT) (1); RNA biosynthesis > transcriptional regulation > transcription factor (PLATZ) (12); RNA biosynthesis > transcriptional regulation > transcription factor (ULT) (1); RNA biosynthesis > transcriptional regulation > transcription factor (TIFY) (8); RNA biosynthesis > transcriptional regulation > transcription factor (FRS/FRF) (426); RNA biosynthesis > transcriptional regulation > transcription factor (SRS) (5); RNA biosynthesis > transcriptional regulation > transcription factor (HUA2) (3); RNA biosynthesis > transcriptional regulation > transcription factor (DPB3) (1); RNA biosynthesis > transcriptional regulation > NF-Y transcription factor complex (29); RNA biosynthesis > transcriptional regulation > B3  transcription factor superfamily (57); RNA biosynthesis > transcriptional regulation > GRF-GIF transcription factor complex (13); RNA biosynthesis > transcriptional regulation > transcriptional repression (29); RNA biosynthesis > transcriptional regulation > transcriptional co-activator (BET/GTE) (11); RNA biosynthesis > transcriptional regulation > transcriptional co-activator (P15) (2); RNA biosynthesis > transcriptional regulation > transcriptional co-regulator (Pirin) (5); RNA biosynthesis > transcriptional regulation > NIN-like  transcription factor superfamily (12); RNA biosynthesis > transcriptional regulation > AP2/ERF  transcription factor superfamily (104); RNA biosynthesis > transcriptional regulation > AHL transcription factor superfamily (20); RNA biosynthesis > transcriptional regulation > transcription factor (TCX/CPP) (7)

RNA biosynthesis > transcriptional regulation > C2C2 transcription factor superfamily (74):
- V3.Lp_chr1_0G11022
- V3.Lp_chr1_0G19108
- V3.Lp_chr1_0G5458
- V3.Lp_chr1_0G9222
- V3.Lp_chr1_0G9582
- V3.Lp_chr1_0G986
- V3.Lp_chr2_0G11784
- V3.Lp_chr2_0G17506
- V3.Lp_chr2_0G18510
- V3.Lp_chr2_0G18524
- V3.Lp_chr2_0G18694
- V3.Lp_chr2_0G19400
- V3.Lp_chr2_0G2060
- V3.Lp_chr2_0G24498
- V3.Lp_chr2_0G24504
- V3.Lp_chr2_0G2594
- V3.Lp_chr2_0G3054
- V3.Lp_chr2_0G6384
- V3.Lp_chr3_0G10138
- V3.Lp_chr3_0G11344
- V3.Lp_chr3_0G14258
- V3.Lp_chr3_0G14688
- V3.Lp_chr3_0G16886
- V3.Lp_chr3_0G17308
- V3.Lp_chr3_0G20336
- V3.Lp_chr3_0G25918
- V3.Lp_chr3_0G26166
- V3.Lp_chr3_0G26200
- V3.Lp_chr3_0G7878
- V3.Lp_chr3_0G8310
- V3.Lp_chr4_0G11524
- V3.Lp_chr4_0G16752
- V3.Lp_chr4_0G19064
- V3.Lp_chr4_0G20406
- V3.Lp_chr4_0G2162
- V3.Lp_chr4_0G22138
- V3.Lp_chr4_0G2472
- V3.Lp_chr4_0G25560
- V3.Lp_chr4_0G26634
- V3.Lp_chr4_0G27944
- V3.Lp_chr4_0G29780
- V3.Lp_chr4_0G4914
- V3.Lp_chr4_0G7028
- V3.Lp_chr4_0G8774
- V3.Lp_chr4_0G9724
- V3.Lp_chr5_0G15016
- V3.Lp_chr5_0G17068
- V3.Lp_chr5_0G2810
- V3.Lp_chr5_0G6498
- V3.Lp_chr5_0G7078
- V3.Lp_chr5_0G9388
- V3.Lp_chr6_0G10288
- V3.Lp_chr6_0G11262
- V3.Lp_chr6_0G11670
- V3.Lp_chr6_0G12454
- V3.Lp_chr6_0G12570
- V3.Lp_chr6_0G12596
- V3.Lp_chr6_0G13364
- V3.Lp_chr6_0G14282
- V3.Lp_chr6_0G14798
- V3.Lp_chr6_0G14870
- V3.Lp_chr6_0G15034
- V3.Lp_chr6_0G15310
- V3.Lp_chr6_0G20070
- V3.Lp_chr6_0G2876
- V3.Lp_chr6_0G2902
- V3.Lp_chr6_0G6976
- V3.Lp_chr7_0.1G10308
- V3.Lp_chr7_0.1G1152
- V3.Lp_chr7_0.1G2748
- V3.Lp_chr7_0.1G3034
- V3.Lp_chr7_0.1G7654
- V3.Lp_chr7_0.1G9264
- V3.Lp_chr7_0.1G990

RNA biosynthesis > transcriptional regulation > transcription factor (E2F) (4):
- V3.Lp_chr5_0G7464
- V3.Lp_chr2_0G16520
- V3.Lp_chr6_0G10642
- V3.Lp_chr2_0G1950

RNA biosynthesis > transcriptional regulation > transcription factor (EIL) (7):
V3.Lp_chr7_0.1G3670, V3.Lp_chr4_0G20248, V3.Lp_chr4_0G20244, V3.Lp_chr4_0G21450, V3.Lp_chr5_0G15498, V3.Lp_chr2_0G21930, V3.Lp_chr2_0G3042

RNA biosynthesis > transcriptional regulation > transcription factor (GRAS) (51):
V3.Lp_chr1_0G10808, V3.Lp_chr1_0G13534, V3.Lp_chr1_0G14244, V3.Lp_chr1_0G16818, V3.Lp_chr1_0G19014, V3.Lp_chr1_0G2972, V3.Lp_chr1_0G6798, V3.Lp_chr2_0G16882, V3.Lp_chr2_0G19526, V3.Lp_chr2_0G19714, V3.Lp_chr2_0G3468, V3.Lp_chr2_0G5838, V3.Lp_chr2_0G5902, V3.Lp_chr2_0G6018, V3.Lp_chr2_0G6562, V3.Lp_chr2_0G7290, V3.Lp_chr3_0G13868, V3.Lp_chr3_0G15986, V3.Lp_chr3_0G19972, V3.Lp_chr3_0G21266, V3.Lp_chr3_0G21988, V3.Lp_chr3_0G24130, V3.Lp_chr4_0G12206, V3.Lp_chr4_0G12794, V3.Lp_chr4_0G13078,
V3.Lp_chr4_0G13462, V3.Lp_chr4_0G13464, V3.Lp_chr4_0G13470, V3.Lp_chr4_0G13472, V3.Lp_chr4_0G13474, V3.Lp_chr4_0G17068, V3.Lp_chr4_0G17216, V3.Lp_chr4_0G17816, V3.Lp_chr4_0G22762, V3.Lp_chr4_0G2432, V3.Lp_chr4_0G24688, V3.Lp_chr4_0G28116, V3.Lp_chr4_0G6512, V3.Lp_chr4_0G7222, V3.Lp_chr5_0G3550, V3.Lp_chr5_0G3552, V3.Lp_chr5_0G8030, V3.Lp_chr5_0G8268, V3.Lp_chr5_0G8578, V3.Lp_chr6_0G13056, V3.Lp_chr6_0G4652, V3.Lp_chr6_0G6240, V3.Lp_chr7_0.1G10144, V3.Lp_chr7_0.1G394, V3.Lp_chr7_0.1G7518,
V3.Lp_chr7_0.1G92

RNA biosynthesis > transcriptional regulation > transcription factor (HSF) (21):
V3.Lp_chr1_0G15862, V3.Lp_chr2_0G11042, V3.Lp_chr2_0G19432, V3.Lp_chr2_0G3812, V3.Lp_chr3_0G12552, V3.Lp_chr3_0G13398, V3.Lp_chr3_0G19130, V3.Lp_chr4_0G18618, V3.Lp_chr4_0G5608, V3.Lp_chr4_0G5610, V3.Lp_chr5_0G14216, V3.Lp_chr5_0G14296, V3.Lp_chr5_0G17000, V3.Lp_chr5_0G5236, V3.Lp_chr5_0G6772, V3.Lp_chr6_0G17186, V3.Lp_chr6_0G3896, V3.Lp_chr6_0G7528, V3.Lp_chr7_0.1G4328, V3.Lp_chr7_0.1G9354, V3.Lp_chr7_0.1G9494

RNA biosynthesis > transcriptional regulation > transcription factor (MADS/AGL) (74):
V3.Lp_chr1_0G12262, V3.Lp_chr1_0G12342, V3.Lp_chr1_0G12530, V3.Lp_chr1_0G1288, V3.Lp_chr1_0G16312, V3.Lp_chr1_0G16526, V3.Lp_chr1_0G16544, V3.Lp_chr1_0G16546, V3.Lp_chr1_0G16548, V3.Lp_chr1_0G1974, V3.Lp_chr1_0G1984, V3.Lp_chr1_0G2922, V3.Lp_chr1_0G2928, V3.Lp_chr2_0G12744, V3.Lp_chr2_0G16094, V3.Lp_chr2_0G16354, V3.Lp_chr2_0G16360, V3.Lp_chr2_0G21054, V3.Lp_chr2_0G22486, V3.Lp_chr2_0G5340, V3.Lp_chr3_0G10962, V3.Lp_chr3_0G12728, V3.Lp_chr3_0G12730, V3.Lp_chr3_0G13034, V3.Lp_chr3_0G13036,
V3.Lp_chr3_0G16466, V3.Lp_chr3_0G21292, V3.Lp_chr3_0G22348, V3.Lp_chr3_0G22620, V3.Lp_chr3_0G26016, V3.Lp_chr3_0G7928, V3.Lp_chr4_0G14052, V3.Lp_chr4_0G14366, V3.Lp_chr4_0G18058, V3.Lp_chr4_0G20112, V3.Lp_chr4_0G21972, V3.Lp_chr4_0G23194, V3.Lp_chr4_0G24928, V3.Lp_chr4_0G27604, V3.Lp_chr4_0G29730, V3.Lp_chr4_0G29732, V3.Lp_chr4_0G5308, V3.Lp_chr4_0G5312, V3.Lp_chr4_0G536, V3.Lp_chr4_0G7572, V3.Lp_chr4_0G8594, V3.Lp_chr4_0G9966, V3.Lp_chr5_0G11150, V3.Lp_chr5_0G1402, V3.Lp_chr5_0G16122,
V3.Lp_chr5_0G3976, V3.Lp_chr5_0G5504, V3.Lp_chr5_0G6572, V3.Lp_chr5_0G6588, V3.Lp_chr6_0G13562, V3.Lp_chr6_0G15234, V3.Lp_chr6_0G16636, V3.Lp_chr6_0G17674, V3.Lp_chr6_0G19472, V3.Lp_chr6_0G20758, V3.Lp_chr6_0G364, V3.Lp_chr6_0G4552, V3.Lp_chr6_0G4992, V3.Lp_chr7_0.1G10302, V3.Lp_chr7_0.1G1136, V3.Lp_chr7_0.1G11426, V3.Lp_chr7_0.1G2030, V3.Lp_chr7_0.1G2074, V3.Lp_chr7_0.1G4076, V3.Lp_chr7_0.1G4820, V3.Lp_chr7_0.1G7844, V3.Lp_chr7_0.1G8096, V3.Lp_chr7_0.1G8624, V3.Lp_scaffold_467G6

RNA biosynthesis > transcriptional regulation > transcription factor (C2H2-ZF) (100):
V3.Lp_chr1_0G10960, V3.Lp_chr1_0G1220, V3.Lp_chr1_0G1222, V3.Lp_chr1_0G1224, V3.Lp_chr1_0G16062, V3.Lp_chr1_0G1768, V3.Lp_chr1_0G18700, V3.Lp_chr1_0G5780, V3.Lp_chr1_0G6116, V3.Lp_chr1_0G6168, V3.Lp_chr1_0G8568, V3.Lp_chr2_0G11916, V3.Lp_chr2_0G13536, V3.Lp_chr2_0G15094, V3.Lp_chr2_0G16018, V3.Lp_chr2_0G16300, V3.Lp_chr2_0G18894, V3.Lp_chr2_0G18898, V3.Lp_chr2_0G19358, V3.Lp_chr2_0G20226, V3.Lp_chr2_0G2104, V3.Lp_chr2_0G2118, V3.Lp_chr2_0G5630, V3.Lp_chr2_0G5736, V3.Lp_chr2_0G6072,
V3.Lp_chr3_0G12564, V3.Lp_chr3_0G18358, V3.Lp_chr3_0G18370, V3.Lp_chr3_0G18972, V3.Lp_chr3_0G20552, V3.Lp_chr3_0G21014, V3.Lp_chr3_0G22440, V3.Lp_chr3_0G23358, V3.Lp_chr3_0G23834, V3.Lp_chr3_0G4962, V3.Lp_chr3_0G8284, V3.Lp_chr3_0G9264, V3.Lp_chr3_0G9750, V3.Lp_chr4_0G12046, V3.Lp_chr4_0G13422, V3.Lp_chr4_0G13630, V3.Lp_chr4_0G1756, V3.Lp_chr4_0G17590, V3.Lp_chr4_0G19246, V3.Lp_chr4_0G22678, V3.Lp_chr4_0G23628, V3.Lp_chr4_0G23682, V3.Lp_chr4_0G24494, V3.Lp_chr4_0G2494, V3.Lp_chr4_0G2498,
V3.Lp_chr4_0G2506, V3.Lp_chr4_0G2510, V3.Lp_chr4_0G2512, V3.Lp_chr4_0G2526, V3.Lp_chr4_0G2536, V3.Lp_chr4_0G2550, V3.Lp_chr4_0G2552, V3.Lp_chr4_0G2556, V3.Lp_chr4_0G2558, V3.Lp_chr4_0G2574, V3.Lp_chr4_0G2586, V3.Lp_chr4_0G28050, V3.Lp_chr4_0G29706, V3.Lp_chr4_0G4196, V3.Lp_chr4_0G4948, V3.Lp_chr4_0G9842, V3.Lp_chr5_0G10734, V3.Lp_chr5_0G11166, V3.Lp_chr5_0G13314, V3.Lp_chr5_0G13320, V3.Lp_chr5_0G13784, V3.Lp_chr5_0G13994, V3.Lp_chr5_0G15330, V3.Lp_chr5_0G17558, V3.Lp_chr5_0G18468,
V3.Lp_chr5_0G18616, V3.Lp_chr5_0G3152, V3.Lp_chr5_0G3234, V3.Lp_chr5_0G3330, V3.Lp_chr5_0G5238, V3.Lp_chr5_0G5964, V3.Lp_chr5_0G7052, V3.Lp_chr6_0G10560, V3.Lp_chr6_0G12896, V3.Lp_chr6_0G12984, V3.Lp_chr6_0G12990, V3.Lp_chr6_0G13310, V3.Lp_chr6_0G17380, V3.Lp_chr6_0G19022, V3.Lp_chr6_0G3214, V3.Lp_chr6_0G3770, V3.Lp_chr7_0.1G10106, V3.Lp_chr7_0.1G1854, V3.Lp_chr7_0.1G2254, V3.Lp_chr7_0.1G3598, V3.Lp_chr7_0.1G4522, V3.Lp_chr7_0.1G4712, V3.Lp_chr7_0.1G5132, V3.Lp_chr7_0.1G5208, V3.Lp_chr7_0.1G8234

RNA biosynthesis > transcriptional regulation > transcription factor (C3H-ZF) (26):
- V3.Lp_chr6_0G13492
- V3.Lp_chr7_0.1G10050
- V3.Lp_chr6_0G6138
- V3.Lp_chr5_0G8526
- V3.Lp_chr6_0G20530
- V3.Lp_chr2_0G23444
- V3.Lp_chr4_0G17096
- V3.Lp_chr5_0G6348
- V3.Lp_chr4_0G12828
- V3.Lp_scaffold_678G28
- V3.Lp_chr6_0G6132
- V3.Lp_chr3_0G12554
- V3.Lp_chr5_0G11810
- V3.Lp_chr1_0G19020
- V3.Lp_chr7_0.1G7506
- V3.Lp_chr3_0G13836
- V3.Lp_chr3_0G9984
- V3.Lp_chr2_0G23610
- V3.Lp_chr3_0G18244
- V3.Lp_chr7_0.1G8182
- V3.Lp_chr4_0G21244
- V3.Lp_chr2_0G3206
- V3.Lp_chr6_0G18346
- V3.Lp_chr6_0G4416
- V3.Lp_scaffold_821G28
- V3.Lp_chr3_0G8468

RNA biosynthesis > transcriptional regulation > transcription factor (NAC) (114):
V3.Lp_chr1_0G11438 V3.Lp_chr1_0G11698 V3.Lp_chr1_0G12118 V3.Lp_chr1_0G12284 V3.Lp_chr1_0G14324 V3.Lp_chr1_0G16108 V3.Lp_chr1_0G16930 V3.Lp_chr1_0G17646 V3.Lp_chr1_0G17648 V3.Lp_chr1_0G19012 V3.Lp_chr1_0G5116 V3.Lp_chr2_0G12226 V3.Lp_chr2_0G15772 V3.Lp_chr2_0G15782 V3.Lp_chr2_0G15838 V3.Lp_chr2_0G15846 V3.Lp_chr2_0G15854 V3.Lp_chr2_0G16348 V3.Lp_chr2_0G17002 V3.Lp_chr2_0G17610 V3.Lp_chr2_0G17700 V3.Lp_chr2_0G17946 V3.Lp_chr2_0G18418 V3.Lp_chr2_0G21238 V3.Lp_chr2_0G21804
V3.Lp_chr2_0G3080 V3.Lp_chr2_0G3096 V3.Lp_chr2_0G6600 V3.Lp_chr3_0G10036 V3.Lp_chr3_0G10206 V3.Lp_chr3_0G14424 V3.Lp_chr3_0G14568 V3.Lp_chr3_0G14700 V3.Lp_chr3_0G14734 V3.Lp_chr3_0G17668 V3.Lp_chr3_0G19996 V3.Lp_chr3_0G20220 V3.Lp_chr3_0G21346 V3.Lp_chr3_0G21432 V3.Lp_chr3_0G22816 V3.Lp_chr3_0G24052 V3.Lp_chr3_0G3116 V3.Lp_chr3_0G5438 V3.Lp_chr3_0G5440 V3.Lp_chr3_0G7248 V3.Lp_chr3_0G7864 V3.Lp_chr3_0G8398 V3.Lp_chr3_0G9190 V3.Lp_chr3_0G9310 V3.Lp_chr4_0G11560
V3.Lp_chr4_0G12012 V3.Lp_chr4_0G17702 V3.Lp_chr4_0G18642 V3.Lp_chr4_0G20266 V3.Lp_chr4_0G21278 V3.Lp_chr4_0G21334 V3.Lp_chr4_0G22374 V3.Lp_chr4_0G27056 V3.Lp_chr4_0G27066 V3.Lp_chr4_0G27156 V3.Lp_chr4_0G27420 V3.Lp_chr4_0G27748 V3.Lp_chr4_0G27858 V3.Lp_chr4_0G2862 V3.Lp_chr4_0G2900 V3.Lp_chr4_0G29818 V3.Lp_chr4_0G29826 V3.Lp_chr4_0G4516 V3.Lp_chr4_0G7564 V3.Lp_chr4_0G9648 V3.Lp_chr5_0G12712 V3.Lp_chr5_0G15692 V3.Lp_chr5_0G15838 V3.Lp_chr5_0G16252 V3.Lp_chr5_0G16254
V3.Lp_chr5_0G18258 V3.Lp_chr5_0G2032 V3.Lp_chr5_0G3324 V3.Lp_chr5_0G3328 V3.Lp_chr5_0G3380 V3.Lp_chr5_0G5830 V3.Lp_chr5_0G7548 V3.Lp_chr5_0G8506 V3.Lp_chr5_0G8510 V3.Lp_chr6_0G10848 V3.Lp_chr6_0G12484 V3.Lp_chr6_0G14066 V3.Lp_chr6_0G15536 V3.Lp_chr6_0G15846 V3.Lp_chr6_0G19922 V3.Lp_chr6_0G19934 V3.Lp_chr6_0G20340 V3.Lp_chr6_0G2856 V3.Lp_chr6_0G3590 V3.Lp_chr6_0G3838 V3.Lp_chr6_0G6434 V3.Lp_chr7_0.1G12450 V3.Lp_chr7_0.1G2680 V3.Lp_chr7_0.1G2690 V3.Lp_chr7_0.1G2692
V3.Lp_chr7_0.1G2786 V3.Lp_chr7_0.1G4158 V3.Lp_chr7_0.1G4706 V3.Lp_chr7_0.1G546 V3.Lp_chr7_0.1G58 V3.Lp_chr7_0.1G6578 V3.Lp_chr7_0.1G6742 V3.Lp_chr7_0.1G7768 V3.Lp_chr7_0.1G7818 V3.Lp_chr7_0.1G8072 V3.Lp_chr7_0.1G8438 V3.Lp_chr7_0.1G9412 V3.Lp_chr7_0.1G9726 V3.Lp_scaffold_6797G2

RNA biosynthesis > transcriptional regulation > transcription factor (SBP) (14):
V3.Lp_chr7_0.1G3764 V3.Lp_chr2_0G23048 V3.Lp_chr4_0G1974 V3.Lp_chr6_0G2660 V3.Lp_chr2_0G8098 V3.Lp_chr5_0G15504 V3.Lp_chr2_0G18846 V3.Lp_chr6_0G5072 V3.Lp_chr5_0G16116 V3.Lp_chr3_0G22652 V3.Lp_chr7_0.1G4080 V3.Lp_chr3_0G11016 V3.Lp_chr7_0.1G3682 V3.Lp_chr7_0.1G11700

RNA biosynthesis > transcriptional regulation > transcription factor (TCP) (21):
- V3.Lp_chr4_0G7254
- V3.Lp_chr5_0G16774
- V3.Lp_chr4_0G1846
- V3.Lp_chr3_0G22768
- V3.Lp_chr7_0.1G5568
- V3.Lp_chr2_0G18174
- V3.Lp_chr5_0G7036
- V3.Lp_chr6_0G15920
- V3.Lp_chr2_0G1484
- V3.Lp_chr6_0G12250
- V3.Lp_chr7_0.1G2318
- V3.Lp_chr1_0G17422
- V3.Lp_chr5_0G12648
- V3.Lp_chr6_0G20852
- V3.Lp_chr3_0G7378
- V3.Lp_chr4_0G13752
- V3.Lp_chr3_0G16692
- V3.Lp_chr5_0G3958
- V3.Lp_chr4_0G11928
- V3.Lp_chr3_0G16972
- V3.Lp_chr5_0G2614

RNA biosynthesis > transcriptional regulation > MYB  transcription factor superfamily (183):
V3.Lp_chr1_0G11166, V3.Lp_chr1_0G11730, V3.Lp_chr1_0G14076, V3.Lp_chr1_0G14102, V3.Lp_chr1_0G14204, V3.Lp_chr1_0G15054, V3.Lp_chr1_0G15274, V3.Lp_chr1_0G15396, V3.Lp_chr1_0G15924, V3.Lp_chr1_0G16114, V3.Lp_chr1_0G16132, V3.Lp_chr1_0G16412, V3.Lp_chr1_0G18690, V3.Lp_chr1_0G18746, V3.Lp_chr1_0G2488, V3.Lp_chr1_0G2670, V3.Lp_chr1_0G2966, V3.Lp_chr1_0G5228, V3.Lp_chr1_0G5658, V3.Lp_chr1_0G9368, V3.Lp_chr2_0G112, V3.Lp_chr2_0G1160, V3.Lp_chr2_0G12658, V3.Lp_chr2_0G14726, V3.Lp_chr2_0G15624,
V3.Lp_chr2_0G16090, V3.Lp_chr2_0G17522, V3.Lp_chr2_0G18338, V3.Lp_chr2_0G18342, V3.Lp_chr2_0G18808, V3.Lp_chr2_0G19856, V3.Lp_chr2_0G20288, V3.Lp_chr2_0G20290, V3.Lp_chr2_0G20332, V3.Lp_chr2_0G20338, V3.Lp_chr2_0G20504, V3.Lp_chr2_0G23602, V3.Lp_chr2_0G24400, V3.Lp_chr2_0G3050, V3.Lp_chr2_0G4162, V3.Lp_chr2_0G4322, V3.Lp_chr2_0G6958, V3.Lp_chr2_0G8310, V3.Lp_chr3_0G10934, V3.Lp_chr3_0G11724, V3.Lp_chr3_0G11922, V3.Lp_chr3_0G13258, V3.Lp_chr3_0G13644, V3.Lp_chr3_0G13678, V3.Lp_chr3_0G14266,
V3.Lp_chr3_0G14904, V3.Lp_chr3_0G15246, V3.Lp_chr3_0G1626, V3.Lp_chr3_0G16378, V3.Lp_chr3_0G17538, V3.Lp_chr3_0G19950, V3.Lp_chr3_0G2038, V3.Lp_chr3_0G20644, V3.Lp_chr3_0G20780, V3.Lp_chr3_0G20872, V3.Lp_chr3_0G20922, V3.Lp_chr3_0G2584, V3.Lp_chr3_0G26020, V3.Lp_chr3_0G2848, V3.Lp_chr3_0G4170, V3.Lp_chr3_0G4328, V3.Lp_chr3_0G5268, V3.Lp_chr3_0G6714, V3.Lp_chr3_0G7324, V3.Lp_chr3_0G8260, V3.Lp_chr3_0G8358, V3.Lp_chr3_0G8444, V3.Lp_chr3_0G8868, V3.Lp_chr3_0G9146, V3.Lp_chr4_0G11144,
V3.Lp_chr4_0G11738, V3.Lp_chr4_0G12902, V3.Lp_chr4_0G13276, V3.Lp_chr4_0G13720, V3.Lp_chr4_0G15410, V3.Lp_chr4_0G16888, V3.Lp_chr4_0G17734, V3.Lp_chr4_0G18754, V3.Lp_chr4_0G18820, V3.Lp_chr4_0G19302, V3.Lp_chr4_0G20288, V3.Lp_chr4_0G21192, V3.Lp_chr4_0G21400, V3.Lp_chr4_0G21702, V3.Lp_chr4_0G22088, V3.Lp_chr4_0G22454, V3.Lp_chr4_0G22542, V3.Lp_chr4_0G23126, V3.Lp_chr4_0G23404, V3.Lp_chr4_0G23586, V3.Lp_chr4_0G23730, V3.Lp_chr4_0G23774, V3.Lp_chr4_0G25116, V3.Lp_chr4_0G26718, V3.Lp_chr4_0G28456,
V3.Lp_chr4_0G3864, V3.Lp_chr4_0G4660, V3.Lp_chr4_0G486, V3.Lp_chr4_0G4866, V3.Lp_chr4_0G4934, V3.Lp_chr4_0G6562, V3.Lp_chr4_0G9650, V3.Lp_chr5_0G11044, V3.Lp_chr5_0G11046, V3.Lp_chr5_0G1208, V3.Lp_chr5_0G12392, V3.Lp_chr5_0G12512, V3.Lp_chr5_0G12790, V3.Lp_chr5_0G13292, V3.Lp_chr5_0G17274, V3.Lp_chr5_0G17508, V3.Lp_chr5_0G3750, V3.Lp_chr5_0G4042, V3.Lp_chr5_0G4140, V3.Lp_chr5_0G5166, V3.Lp_chr5_0G6978, V3.Lp_chr5_0G8486, V3.Lp_chr5_0G9644, V3.Lp_chr5_0G9658, V3.Lp_chr6_0G10164,
V3.Lp_chr6_0G10308, V3.Lp_chr6_0G10342, V3.Lp_chr6_0G10350, V3.Lp_chr6_0G10352, V3.Lp_chr6_0G10354, V3.Lp_chr6_0G10358, V3.Lp_chr6_0G11992, V3.Lp_chr6_0G120, V3.Lp_chr6_0G12418, V3.Lp_chr6_0G12876, V3.Lp_chr6_0G13532, V3.Lp_chr6_0G13704, V3.Lp_chr6_0G13904, V3.Lp_chr6_0G13950, V3.Lp_chr6_0G14030, V3.Lp_chr6_0G14242, V3.Lp_chr6_0G15312, V3.Lp_chr6_0G16198, V3.Lp_chr6_0G16350, V3.Lp_chr6_0G16408, V3.Lp_chr6_0G18012, V3.Lp_chr6_0G19648, V3.Lp_chr6_0G2450, V3.Lp_chr6_0G5064, V3.Lp_chr6_0G5742,
V3.Lp_chr6_0G8000, V3.Lp_chr6_0G8304, V3.Lp_chr7_0.1G10376, V3.Lp_chr7_0.1G110, V3.Lp_chr7_0.1G1134, V3.Lp_chr7_0.1G11490, V3.Lp_chr7_0.1G12100, V3.Lp_chr7_0.1G1830, V3.Lp_chr7_0.1G1860, V3.Lp_chr7_0.1G210, V3.Lp_chr7_0.1G3360, V3.Lp_chr7_0.1G4376, V3.Lp_chr7_0.1G4422, V3.Lp_chr7_0.1G4954, V3.Lp_chr7_0.1G5458, V3.Lp_chr7_0.1G5512, V3.Lp_chr7_0.1G5536, V3.Lp_chr7_0.1G5558, V3.Lp_chr7_0.1G5664, V3.Lp_chr7_0.1G5682, V3.Lp_chr7_0.1G6448, V3.Lp_chr7_0.1G6598, V3.Lp_chr7_0.1G6600, V3.Lp_chr7_0.1G6748, V3.Lp_chr7_0.1G6808,
V3.Lp_chr7_0.1G6810, V3.Lp_chr7_0.1G7394, V3.Lp_chr7_0.1G7452, V3.Lp_chr7_0.1G8278, V3.Lp_chr7_0.1G8694, V3.Lp_chr7_0.1G8794, V3.Lp_scaffold_665G12, V3.Lp_scaffold_665G50

RNA biosynthesis > transcriptional regulation > transcription factor (Trihelix) (19):
V3.Lp_chr6_0G9784 V3.Lp_chr4_0G19818 V3.Lp_chr6_0G12620 V3.Lp_chr1_0G18044 V3.Lp_chr6_0G396 V3.Lp_chr6_0G14098 V3.Lp_chr4_0G28770 V3.Lp_chr7_0.1G4990 V3.Lp_chr4_0G19820 V3.Lp_chr1_0G11288 V3.Lp_chr3_0G14684 V3.Lp_chr3_0G16274 V3.Lp_chr4_0G19814 V3.Lp_chr1_0G9602 V3.Lp_chr2_0G18574 V3.Lp_chr2_0G16252 V3.Lp_chr5_0G18460 V3.Lp_chr2_0G17206 V3.Lp_chr2_0G15196

RNA biosynthesis > transcriptional regulation > transcription factor (TUB) (10):
- V3.Lp_chr1_0G16234
- V3.Lp_chr2_0G24870
- V3.Lp_chr2_0G2524
- V3.Lp_chr3_0G20452
- V3.Lp_chr4_0G12148
- V3.Lp_chr4_0G20398
- V3.Lp_chr5_0G7306
- V3.Lp_chr6_0G14228
- V3.Lp_chr6_0G5362
- V3.Lp_chr7_0.1G8084

RNA biosynthesis > transcriptional regulation > WRKY transcription factor activity (98):
V3.Lp_chr1_0G1042, V3.Lp_chr1_0G11948, V3.Lp_chr1_0G14346, V3.Lp_chr1_0G14348, V3.Lp_chr1_0G14352, V3.Lp_chr1_0G14512, V3.Lp_chr1_0G15622, V3.Lp_chr1_0G17636, V3.Lp_chr1_0G17910, V3.Lp_chr1_0G18166, V3.Lp_chr1_0G18378, V3.Lp_chr1_0G18626, V3.Lp_chr1_0G18812, V3.Lp_chr1_0G18882, V3.Lp_chr1_0G19298, V3.Lp_chr1_0G19342, V3.Lp_chr1_0G19344, V3.Lp_chr1_0G5030, V3.Lp_chr1_0G5944, V3.Lp_chr1_0G6476, V3.Lp_chr1_0G6536, V3.Lp_chr2_0G12758, V3.Lp_chr2_0G13770, V3.Lp_chr2_0G14456, V3.Lp_chr2_0G15664,
V3.Lp_chr2_0G18664, V3.Lp_chr2_0G20392, V3.Lp_chr2_0G20638, V3.Lp_chr2_0G3154, V3.Lp_chr2_0G5672, V3.Lp_chr2_0G6016, V3.Lp_chr3_0G10990, V3.Lp_chr3_0G13388, V3.Lp_chr3_0G13448, V3.Lp_chr3_0G14096, V3.Lp_chr3_0G14450, V3.Lp_chr3_0G16150, V3.Lp_chr3_0G17168, V3.Lp_chr3_0G17248, V3.Lp_chr3_0G17800, V3.Lp_chr3_0G17834, V3.Lp_chr3_0G17838, V3.Lp_chr3_0G17844, V3.Lp_chr3_0G17848, V3.Lp_chr3_0G17858, V3.Lp_chr3_0G17876, V3.Lp_chr3_0G18022, V3.Lp_chr3_0G18466, V3.Lp_chr3_0G19986, V3.Lp_chr3_0G26300,
V3.Lp_chr3_0G7990, V3.Lp_chr3_0G8560, V3.Lp_chr3_0G8578, V3.Lp_chr3_0G8874, V3.Lp_chr3_0G9592, V3.Lp_chr4_0G10448, V3.Lp_chr4_0G17542, V3.Lp_chr4_0G20990, V3.Lp_chr4_0G21540, V3.Lp_chr4_0G24786, V3.Lp_chr4_0G3602, V3.Lp_chr4_0G5092, V3.Lp_chr4_0G5188, V3.Lp_chr4_0G534, V3.Lp_chr4_0G6632, V3.Lp_chr4_0G8194, V3.Lp_chr4_0G8578, V3.Lp_chr4_0G9370, V3.Lp_chr5_0G11430, V3.Lp_chr5_0G11468, V3.Lp_chr5_0G11476, V3.Lp_chr5_0G11484, V3.Lp_chr5_0G11486, V3.Lp_chr5_0G12956, V3.Lp_chr5_0G12964,
V3.Lp_chr5_0G1474, V3.Lp_chr5_0G15222, V3.Lp_chr5_0G5364, V3.Lp_chr5_0G8696, V3.Lp_chr5_0G8700, V3.Lp_chr5_0G8714, V3.Lp_chr5_0G8718, V3.Lp_chr5_0G8722, V3.Lp_chr5_0G8746, V3.Lp_chr6_0G12696, V3.Lp_chr6_0G17090, V3.Lp_chr6_0G19098, V3.Lp_chr6_0G5436, V3.Lp_chr7_0.1G1110, V3.Lp_chr7_0.1G11914, V3.Lp_chr7_0.1G3474, V3.Lp_chr7_0.1G6148, V3.Lp_chr7_0.1G6340, V3.Lp_chr7_0.1G6530, V3.Lp_chr7_0.1G8630, V3.Lp_chr7_0.1G870, V3.Lp_scaffold_572G26, V3.Lp_scaffold_7385G6

RNA biosynthesis > transcriptional regulation > transcription factor (ARR-B) (9):
- V3.Lp_chr3_0G22036
- V3.Lp_chr4_0G29564
- V3.Lp_chr6_0G18580
- V3.Lp_chr6_0G3220
- V3.Lp_chr6_0G3910
- V3.Lp_chr7_0.1G11928
- V3.Lp_chr7_0.1G11930
- V3.Lp_chr7_0.1G11942
- V3.Lp_chr7_0.1G1528

RNA biosynthesis > transcriptional regulation > transcription factor (AS2/LOB) (25):
- V3.Lp_chr3_0G21492
- V3.Lp_chr4_0G9818
- V3.Lp_chr1_0G1860
- V3.Lp_chr1_0G8244
- V3.Lp_chr3_0G9254
- V3.Lp_chr3_0G19676
- V3.Lp_chr2_0G13858
- V3.Lp_chr3_0G2032
- V3.Lp_chr7_0.1G4748
- V3.Lp_chr2_0G5834
- V3.Lp_chr4_0G15110
- V3.Lp_chr1_0G12490
- V3.Lp_chr4_0G26360
- V3.Lp_chr4_0G19616
- V3.Lp_chr4_0G23314
- V3.Lp_chr3_0G11840
- V3.Lp_chr7_0.1G5946
- V3.Lp_chr1_0G4516
- V3.Lp_chr5_0G8994
- V3.Lp_chr5_0G11808
- V3.Lp_chr4_0G17240
- V3.Lp_chr4_0G8562
- V3.Lp_chr6_0G19246
- V3.Lp_chr4_0G26362
- V3.Lp_chr3_0G19292

RNA biosynthesis > transcriptional regulation > transcription factor (ARID) (4):
- V3.Lp_chr6_0G14512
- V3.Lp_chr4_0G12102
- V3.Lp_chr1_0G7804
- V3.Lp_chr2_0G10990

RNA biosynthesis > transcriptional regulation > transcription factor (CAMTA) (7):
V3.Lp_chr1_0G6822, V3.Lp_chr2_0G14860, V3.Lp_chr2_0G4688, V3.Lp_chr2_0G8448, V3.Lp_chr3_0G22596, V3.Lp_chr4_0G18148, V3.Lp_chr4_0G24758

RNA biosynthesis > transcriptional regulation > transcription factor (ELF3) (1):
V3.Lp_chr1_0G19888

RNA biosynthesis > transcriptional regulation > transcription factor (GeBP) (7):
- V3.Lp_chr2_0G4058
- V3.Lp_chr3_0G9356
- V3.Lp_chr3_0G9402
- V3.Lp_chr4_0G18632
- V3.Lp_chr5_0G14066
- V3.Lp_chr7_0.1G5122
- V3.Lp_chr7_0.1G8460

RNA biosynthesis > transcriptional regulation > transcription factor (PHD) (7):
V3.Lp_chr2_0G2364 V3.Lp_chr5_0G7862 V3.Lp_chr5_0G13954 V3.Lp_chr4_0G13152 V3.Lp_chr4_0G10834 V3.Lp_chr3_0G21108 V3.Lp_chr4_0G6834

RNA biosynthesis > transcriptional regulation > Homeobox  transcription factor superfamily (99):
- V3.Lp_chr1_0G10278
- V3.Lp_chr1_0G11140
- V3.Lp_chr1_0G11610
- V3.Lp_chr1_0G15148
- V3.Lp_chr1_0G1534
- V3.Lp_chr1_0G17630
- V3.Lp_chr1_0G18262
- V3.Lp_chr1_0G2324
- V3.Lp_chr1_0G6550
- V3.Lp_chr1_0G6830
- V3.Lp_chr1_0G8626
- V3.Lp_chr2_0G12322
- V3.Lp_chr2_0G16932
- V3.Lp_chr2_0G18594
- V3.Lp_chr2_0G18770
- V3.Lp_chr2_0G19440
- V3.Lp_chr2_0G21608
- V3.Lp_chr2_0G22842
- V3.Lp_chr2_0G3056
- V3.Lp_chr2_0G6064
- V3.Lp_chr3_0G11086
- V3.Lp_chr3_0G13672
- V3.Lp_chr3_0G13786
- V3.Lp_chr3_0G14400
- V3.Lp_chr3_0G15300
- V3.Lp_chr3_0G15304
- V3.Lp_chr3_0G16788
- V3.Lp_chr3_0G17244
- V3.Lp_chr3_0G17744
- V3.Lp_chr3_0G19918
- V3.Lp_chr3_0G20090
- V3.Lp_chr3_0G20838
- V3.Lp_chr3_0G23302
- V3.Lp_chr3_0G6892
- V3.Lp_chr3_0G7478
- V3.Lp_chr3_0G8016
- V3.Lp_chr4_0G10370
- V3.Lp_chr4_0G10748
- V3.Lp_chr4_0G24056
- V3.Lp_chr4_0G24434
- V3.Lp_chr4_0G24446
- V3.Lp_chr4_0G24454
- V3.Lp_chr4_0G24464
- V3.Lp_chr4_0G24784
- V3.Lp_chr4_0G24808
- V3.Lp_chr4_0G25526
- V3.Lp_chr4_0G25718
- V3.Lp_chr4_0G27584
- V3.Lp_chr4_0G27592
- V3.Lp_chr4_0G28450
- V3.Lp_chr4_0G4650
- V3.Lp_chr4_0G6138
- V3.Lp_chr4_0G6346
- V3.Lp_chr4_0G6770
- V3.Lp_chr4_0G9162
- V3.Lp_chr5_0G12138
- V3.Lp_chr5_0G12794
- V3.Lp_chr5_0G12802
- V3.Lp_chr5_0G14638
- V3.Lp_chr5_0G14804
- V3.Lp_chr5_0G16986
- V3.Lp_chr5_0G17062
- V3.Lp_chr5_0G2206
- V3.Lp_chr5_0G444
- V3.Lp_chr5_0G6528
- V3.Lp_chr5_0G8450
- V3.Lp_chr5_0G9470
- V3.Lp_chr6_0G12544
- V3.Lp_chr6_0G12632
- V3.Lp_chr6_0G13436
- V3.Lp_chr6_0G14248
- V3.Lp_chr6_0G15112
- V3.Lp_chr6_0G17218
- V3.Lp_chr6_0G17396
- V3.Lp_chr6_0G19856
- V3.Lp_chr6_0G2886
- V3.Lp_chr6_0G3038
- V3.Lp_chr6_0G3046
- V3.Lp_chr6_0G5560
- V3.Lp_chr6_0G6730
- V3.Lp_chr6_0G7208
- V3.Lp_chr6_0G9806
- V3.Lp_chr7_0.1G10710
- V3.Lp_chr7_0.1G11996
- V3.Lp_chr7_0.1G1884
- V3.Lp_chr7_0.1G5008
- V3.Lp_chr7_0.1G5050
- V3.Lp_chr7_0.1G5184
- V3.Lp_chr7_0.1G5446
- V3.Lp_chr7_0.1G5456
- V3.Lp_chr7_0.1G5782
- V3.Lp_chr7_0.1G6488
- V3.Lp_chr7_0.1G7072
- V3.Lp_chr7_0.1G7502
- V3.Lp_chr7_0.1G762
- V3.Lp_chr7_0.1G766
- V3.Lp_chr7_0.1G8868
- V3.Lp_chr7_0.1G9386
- V3.Lp_scaffold_621G52

RNA biosynthesis > transcriptional regulation > transcription factor (bHLH) (152):
V3.Lp_chr1_0G11052, V3.Lp_chr1_0G11588, V3.Lp_chr1_0G14860, V3.Lp_chr1_0G16846, V3.Lp_chr1_0G2390, V3.Lp_chr1_0G2582, V3.Lp_chr1_0G2956, V3.Lp_chr1_0G4490, V3.Lp_chr1_0G5786, V3.Lp_chr1_0G5892, V3.Lp_chr1_0G8658, V3.Lp_chr2_0G10590, V3.Lp_chr2_0G10946, V3.Lp_chr2_0G12102, V3.Lp_chr2_0G13854, V3.Lp_chr2_0G13886, V3.Lp_chr2_0G14222, V3.Lp_chr2_0G14552, V3.Lp_chr2_0G15696, V3.Lp_chr2_0G17334, V3.Lp_chr2_0G17520, V3.Lp_chr2_0G19094, V3.Lp_chr2_0G19098, V3.Lp_chr2_0G19102, V3.Lp_chr2_0G19342,
V3.Lp_chr2_0G20238, V3.Lp_chr2_0G20472, V3.Lp_chr2_0G21218, V3.Lp_chr2_0G21370, V3.Lp_chr2_0G22178, V3.Lp_chr2_0G22554, V3.Lp_chr2_0G23216, V3.Lp_chr2_0G2530, V3.Lp_chr2_0G5852, V3.Lp_chr2_0G7154, V3.Lp_chr2_0G7366, V3.Lp_chr2_0G8824, V3.Lp_chr3_0G10938, V3.Lp_chr3_0G11010, V3.Lp_chr3_0G12502, V3.Lp_chr3_0G15618, V3.Lp_chr3_0G15652, V3.Lp_chr3_0G15910, V3.Lp_chr3_0G18146, V3.Lp_chr3_0G18892, V3.Lp_chr3_0G21902, V3.Lp_chr3_0G22396, V3.Lp_chr3_0G22924, V3.Lp_chr3_0G22926, V3.Lp_chr3_0G22928
